Pathway: Glycine, serine and threonine metabolism - Tetrahymena thermophila
KEGG pathway tet00260
Organism: Tetrahymena thermophila (Eukaryotes > Protists > Alveolates > Ciliates)
Genes are placed on KEGG's reference pathway by orthology. The organism may not use every step.
Class: Metabolism > Amino acid metabolism

Serine is derived from 3-phospho-D-glycerate, an intermediate of glycolysis, and glycine is derived from serine. Threonine is an essential amino acid, which animals cannot synthesize. In bacteria and plants, threonine is derived from aspartate.

Glycine cleavage system (module M00621, complete in this genome):
(1) Glycine + Lipoylprotein <=> [Protein]-S8-aminomethyldihydrolipoyllysine + CO2 (R03425, EC 1.4.4.2). Catalysed by glycine cleavage system P protein (glycine dehydrogenase): TTHERM_00794020.
(2) [Protein]-S8-aminomethyldihydrolipoyllysine + Tetrahydrofolate <=> Dihydrolipoylprotein + 5,10-Methylenetetrahydrofolate + Ammonia (R04125, EC 2.1.2.10). Catalysed by glycine cleavage system T protein (aminomethyltransferase): TTHERM_000499375.
(3) Dihydrolipoylprotein => Lipoylprotein. Dihydrolipoylprotein + NAD+ <=> Lipoylprotein + NADH + H+ (R03815, EC 1.8.1.4). Catalysed by dihydrolipoyl dehydrogenase: TTHERM_00043870.
(4) From the substrate of step 2: Glycine + Tetrahydrofolate => Ammonia + 5,10-Methylenetetrahydrofolate. Glycine + Tetrahydrofolate + NAD+ <=> 5,10-Methylenetetrahydrofolate + Ammonia + CO2 + NADH + H+ (R01221, EC 1.4.1.27). Catalysed by glycine cleavage system P protein (glycine dehydrogenase): TTHERM_00794020; dihydrolipoyl dehydrogenase: TTHERM_00043870; glycine cleavage system T protein (aminomethyltransferase): TTHERM_000499375; glycine cleavage system H protein: TTHERM_00058850, TTHERM_00784420.

Cysteine biosynthesis, homocysteine + serine => cysteine (module M00338, complete in this genome):
(1) L-Serine + L-Homocysteine => L-Cystathionine. L-Serine + L-Homocysteine <=> L-Cystathionine + H2O (R01290, EC 4.2.1.22). Catalysed by cystathionine beta-synthase: TTHERM_00558300.
(2) L-Cystathionine <=> L-Cysteine. L-Cystathionine + H2O <=> L-Cysteine + Ammonia + 2-Oxobutanoate (R01001, EC 4.4.1.1). Catalysed by cystathionine gamma-lyase: TTHERM_00052400.

Further reactions:
* Glycine <=> L-Serine. 5,10-Methylenetetrahydrofolate + Glycine + H2O <=> Tetrahydrofolate + L-Serine (R00945, EC 2.1.2.1). Catalysed by glycine hydroxymethyltransferase: TTHERM_00193410, TTHERM_00463450.
* 3-Phosphonooxypyruvate <=> O-Phospho-L-serine. O-Phospho-L-serine + 2-Oxoglutarate <=> 3-Phosphonooxypyruvate + L-Glutamate (R04173, EC 2.6.1.52). Catalysed by phosphoserine aminotransferase: TTHERM_00418290.
* Betaine aldehyde => Betaine. Betaine aldehyde + NAD+ + H2O <=> Betaine + NADH + 2 H+ (R02565, EC 1.2.1.8). Catalysed by aldehyde dehydrogenase family 7 member A1: TTHERM_00678220.
* Betaine aldehyde => Betaine. Betaine aldehyde + NADP+ + H2O <=> Betaine + NADPH + 2 H+ (R02566, EC 1.2.1.8). Catalysed by aldehyde dehydrogenase family 7 member A1: TTHERM_00678220.
* Glycine <=> L-2-Amino-3-oxobutanoic acid. Acetyl-CoA + Glycine <=> CoA + L-2-Amino-3-oxobutanoic acid (R00371, EC 2.3.1.29). Catalysed by glycine C-acetyltransferase: TTHERM_01107480.
* Aminoacetone => Methylglyoxal. Aminoacetone + H2O + Oxygen <=> Methylglyoxal + Ammonia + Hydrogen peroxide (R02529, EC 1.4.3.4). Catalysed by monoamine oxidase: TTHERM_00840170.
* L-Serine => L-Cysteine. L-Serine + Hydrogen sulfide <=> L-Cysteine + H2O (R00891, EC 4.2.1.22). Catalysed by cystathionine beta-synthase: TTHERM_00558300.
* D-Glycerate => 3-Phospho-D-glycerate. ATP + D-Glycerate <=> ADP + 3-Phospho-D-glycerate (R01514, EC 2.7.1.31). Catalysed by D-glycerate 3-kinase: TTHERM_00069340.
* 2-Phospho-D-glycerate <=> 3-Phospho-D-glycerate (R01518, EC 5.4.2.11). Catalysed by 2,3-bisphosphoglycerate-dependent phosphoglycerate mutase: TTHERM_00571980, TTHERM_00641240.

Compounds on the reference map, across all species:
CO2; Ammonia; Pyruvate; Glycine; Glyoxylate; L-Aspartate; L-Serine; L-Tryptophan; L-Cysteine; Tetrahydrofolate; 2-Oxobutanoate; Choline; 5,10-Methylenetetrahydrofolate; Hydroxypyruvate; L-Threonine; 3-Phospho-D-glycerate; Sarcosine; D-Glycerate; L-Homoserine; Creatine; 5-Aminolevulinate; L-Aspartate 4-semialdehyde; Methylglyoxal; Betaine aldehyde; Guanidinoacetate; 2-Phospho-D-glycerate; Betaine; D-Serine; 1,3-Diaminopropane; O-Phospho-L-serine; N,N-Dimethylglycine; O-Phospho-L-homoserine; [Protein]-S8-aminomethyldihydrolipoyllysine; Aminoacetone; Lipoylprotein; L-Cystathionine; Phosphatidylserine; Dihydrolipoylprotein; 4-Phospho-L-aspartate; (R)-1-Aminopropan-2-ol; 3-Phosphonooxypyruvate; L-2,4-Diaminobutanoate; L-2-Amino-3-oxobutanoic acid; L-Allothreonine; Ectoine; N(gamma)-Acetyldiaminobutyrate; 5-Hydroxyectoine; N(alpha)-Acetyl-L-2,4-diaminobutyrate

Modules complete in this genome:
* Cysteine biosynthesis, homocysteine + serine => cysteine (M00338)
* Glycine cleavage system (M00621)

Related pathways:
* Glycolysis / Gluconeogenesis; Citrate cycle (TCA cycle); Purine metabolism; Alanine, aspartate and glutamate metabolism; Cysteine and methionine metabolism; Valine, leucine and isoleucine biosynthesis; Arginine and proline metabolism; D-Amino acid metabolism; Glycerophospholipid metabolism; Sphingolipid metabolism; Pyruvate metabolism; Glyoxylate and dicarboxylate metabolism; Propanoate metabolism; Porphyrin metabolism; Sulfur metabolism
